N-glycan degradation in Niveomyces insectorum RCEF 264

Class: Glycan metabolism. Proteins placed by automatic annotation (unreviewed entries).

Other members. Genes: SPI_09161 (A0A167M5I8), SPI_06342 (A0A167S1G1)
